AGORA2 Atopobium minutum 10063974: Cell wall biosynthesis
Organism: Atopobium minutum 10063974
52 reactions and 18 genes.

reaction | equation | compartment | EC | gene rule | PMID
R07384 | CMP + 2 H+ + Plasmenylethanolamine <-> 1-Alkenyl-2-acylglycerol + CDP-ethanolamine(1-) | cytosol | - | g.32451.CDS.671 | -
CDP-glycerol polyglycerophosphate glycerophosphotransferase | N-Acetyl-beta-D-mannosaminyl-1,4-N-acetyl-D- glucosaminyldiphosphoundecaprenol + 45 CDPglycerol <-> 45 CMP + 45 H+ + Prenol-45n teichoic acid | cytosol | - | - | -
D-alanine-polyphosphoribitol ligase | 45 D-alanine + 45 ATP + Prenol-45n teichoic acid -> 45 AMP + 45 H2O + 45 Diphosphate + Prenol-45n teichoic acid-alanine substituted | cytosol | - | - | -
Teichoic acid D-alanine substituted export | Peptidoglycan polymer (n-1 subunits) + Prenol-45n teichoic acid-alanine substituted <-> glycerol teichoic acid (n=45), linked, D-ala substituted + Undecaprenyl phosphate | cytosol | - | unknown gene and g.32451.CDS.890 | -
UDP-N-acetylglucosamine:undecaprenylphosphate N-acetylglucosamine -1-phosphate transferase | UDP-N-acetyl-alpha-D-glucosamine(2-) + Undecaprenyl phosphate -> UMP + Undecaprenyl diphospho N-acetyl-glucosamine | cytosol | 2.7.8.33 | g.32451.CDS.1497 | -
Minor teichoic acid synthesis (n=30) | H2O + 30 UDP-N-acetyl-D-galactosamine(2-) + 30 UDPglucose <-> minor teichoic acid (acetylgalactosamine glucose phosphate, n=30) + 30 UDP + 30 UMP | cytosol | - | - | -
phospho-N-acetylmuramoyl-pentapeptide-transferase (gamma-glutamate) | UDP-N-acetylmuramoyl-L-alanyl-gamma-D-glutamyl-L-lysyl-D-alanyl-D-alanine + Undecaprenyl phosphate -> Undecaprenyl-diphospho-N-acetylmuramoyl-L-alanyl-gamma-D-glutamyl-L-lysyl-D-alanyl-D-alanine + UMP | cytosol | 2.7.8.13 | g.32451.CDS.671 | -
UDP-N-acetylglucosamine-N-acetylmuramyl-(pentapeptide)pyrophosphoryl-undecaprenol N-acetylglucosamine transferase | Undecaprenyl-diphospho-N-acetylmuramoyl-L-alanyl-gamma-D-glutamyl-L-lysyl-D-alanyl-D-alanine + UDP-N-acetyl-alpha-D-glucosamine(2-) -> H+ + Undecaprenyl-diphospho-N-acetylmuramoyl-(N-acetylglucosamine)-L-alanyl-gamma-D-glutamyl-L-lysyl-D-alanyl-D-alanine + UDP | cytosol | 2.4.1.227 | g.32451.CDS.856 | -
glutamine synthetase (uaaGgla) | ATP + Ammonium + Undecaprenyl-diphospho-N-acetylmuramoyl-(N-acetylglucosamine)-L-alanyl-gamma-D-glutamyl-L-lysyl-D-alanyl-D-alanine -> ADP + H+ + phosphate + Undecaprenyl-diphospho-N-acetylmuramoyl-(N-acetylglucosamine)-L-alanyl-D-isoglutaminyl-L-lysyl-D-alanyl-D-alanine | cytosol | 6.3.1.2 | g.32451.CDS.1491 | -
phospho-N-acetylmuramoyl-pentapeptide-transferase (meso-2,6-diaminopimelate) | Undecaprenyl phosphate + UDP-N-acetylmuramoyl-L-alanyl-D-glutamyl-meso-2,6-diaminopimeloyl-D-alanyl-D-alanine -> Undecaprenyl-diphospho-N-acetylmuramoyl-L-alanyl-D-glutamyl-meso-2,6-diaminopimeloyl-D-alanyl-D-alanine + UMP | cytosol | 2.7.8.13 | g.32451.CDS.671 | -
UDP-N-acetylglucosamine-N-acetylmuramyl-(pentapeptide)pyrophosphoryl-undecaprenol N-acetylglucosamine transferase | UDP-N-acetyl-alpha-D-glucosamine(2-) + Undecaprenyl-diphospho-N-acetylmuramoyl-L-alanyl-D-glutamyl-meso-2,6-diaminopimeloyl-D-alanyl-D-alanine -> H+ + Undecaprenyl-diphospho-N-acetylmuramoyl-(N-acetylglucosamine)-L-ala-D-glu-meso-2,6-diaminopimeloyl-D-ala-D-ala + UDP | cytosol | 2.4.1.227 | g.32451.CDS.856 | -
glutamine synthetase (uaagmda) | ATP + Ammonium + Undecaprenyl-diphospho-N-acetylmuramoyl-(N-acetylglucosamine)-L-ala-D-glu-meso-2,6-diaminopimeloyl-D-ala-D-ala -> ADP + H+ + phosphate + Undecaprenyl-diphospho-N-acetylmuramoyl-(N-acetylglucosamine)-L-alanyl-D-glutaminyl-meso-2,6-diaminopimeloyl-D-alanyl-D-alanine | cytosol | 6.3.1.2 | g.32451.CDS.1491 | -
Peptidoglycan subunit synthesis | Peptidoglycan polymer (n-1 subunits) + H+ + Undecaprenyl-diphospho-N-acetylmuramoyl-(N-acetylglucosamine)-L-ala-D-glu-meso-2,6-diaminopimeloyl-D-ala-D-ala -> Peptidoglycan polymer (n subunits) + CO2 + Undecaprenyl diphosphate | cytosol | - | g.32451.CDS.3 | -
undecaprenyl-diphosphatase | H2O + Undecaprenyl diphosphate -> H+ + phosphate + Undecaprenyl phosphate | cytosol | 3.6.1.27 | g.32451.CDS.832 | -
Teichoic acid glucose substituted export | Peptidoglycan polymer (n-1 subunits) + Prenol-45n teichoic acid-glucose substituted <-> glycerol teichoic acid (n=45), linked, glucose substituted + Undecaprenyl phosphate | cytosol | - | unknown gene and g.32451.CDS.890 | -
Teichoic acid unsubstituted export | Peptidoglycan polymer (n-1 subunits) + Prenol-45n teichoic acid <-> glycerol teichoic acid (n=45), linked, unsubstituted + Undecaprenyl phosphate | cytosol | - | g.32451.CDS.890 and unknown gene | -
Polyglycerol-phosphate alpha-glucosyltransferase | Prenol-45n teichoic acid + 45 UDPglucose <-> 45 H+ + Prenol-45n teichoic acid-glucose substituted + 45 UDP | cytosol | - | - | -
Ethanolamine ammonia-lyase | Ethanolamine -> Acetaldehyde + Ammonium | cytosol | 4.3.1.7 | g.32451.CDS.848 | -
glucosamine-1-phosphate N-acetyltransferase | Acetyl-CoA + D-Glucosamine 1-phosphate -> N-Acetyl-D-glucosamine 1-phosphate + CoA + H+ | cytosol | 2.3.1.157 | 997872.3.451_5_4.peg | -
glutamine synthetase (uaaAgld) | ATP + Ammonium + Undecaprenyl-diphospho-N-acetylmuramoyl-(N-acetylglucosamine)-L-alanyl-D-glutamyl-L-lysyl-D-alanyl-D-alanine -> ADP + H+ + phosphate + Undecaprenyl-diphospho-N-acetylmuramoyl-(N-acetylglucosamine)-L-alanyl-D-glutaminyl-L-lysyl-D-alanyl-D-alanine | cytosol | 6.3.1.2 | g.32451.CDS.1491 | -
Hexadecanoyl(palmitoyl)-glycerol-3-phosphate O-acyltransferase | Glycerol 3-phosphate + fa6coa,Iso-C16:0 CoA Isohexadecanoyl-CoA <-> 1-hexadecanoyl-sn-glycerol 3-phosphate + CoA | cytosol | - | g.32451.CDS.562 and g.32451.CDS.412 | -
isoheptadecanoyl-UDP-glucosyltransferase (monoglucosyl) | 1,2-Diisoheptadecanoyl-sn-glycerol + UDPglucose <-> H+ + Monoglucosyl-1,2 diisoheptadecanoylglycerol + UDP | cytosol | - | - | -
isoheptadecanoyl-UDP-glucosyltransferase (diglucosyl) | Monoglucosyl-1,2 diisoheptadecanoylglycerol + UDPglucose <-> Diglucosyl-1,2 diisoheptadecanoylglycerol + H+ + UDP | cytosol | - | - | -
isoheptadecanoyl-lipoteichoic acid synthesis (n=24), linked, unsubstituted | 24 CDPglycerol + Diglucosyl-1,2 diisoheptadecanoylglycerol <-> 24 CMP + 24 H+ + Isoheptadecanoyllipoteichoic acid (n=24), linked, unsubstituted | cytosol | 2.7.8.12 | - | -
Isoheptadecanoyl-lipoteichoic acid synthesis n=24 linked glucose substituted | Isoheptadecanoyllipoteichoic acid (n=24), linked, unsubstituted + 24 UDPglucose <-> 24 H+ + Isoheptadecanoyllipoteichoic acid (n=24), linked, glucose substituted + 24 UDP | cytosol | - | - | -
Isoheptadecanoyl-lipoteichoic acid synthesis n=24 unlinked D-alanine substituted | 24 D-alanine + 24 ATP + Isoheptadecanoyllipoteichoic acid (n=24), linked, unsubstituted -> 24 AMP + 24 H2O + Isoheptadecanoyllipoteichoic acid (n=24), linked, D-alanine substituted + 24 Diphosphate | cytosol | - | - | -
isoheptadecanoyl-lipoteichoic acid synthesis (n=24), linked, N-acetylglucosamine substituted | Isoheptadecanoyllipoteichoic acid (n=24), linked, unsubstituted + 24 UDP-N-acetyl-alpha-D-glucosamine(2-) <-> 24 H+ + Isoheptadecanoyllipoteichoic acid (n=24), linked, N-acetyl-D-glucosamine + 24 UDP | cytosol | 2.7.8.- | g.32451.CDS.1497 | -
phosphoglucosamine mutase | D-Glucosamine 1-phosphate <-> D-Glucosamine 6-phosphate | cytosol | 5.4.2.10 | 997872.3.1500_3.peg or 997872.3.596_3.peg | -
Stearoyl-glycerol-3-phosphate O-acyltransferase | Glycerol 3-phosphate + Stearoyl-CoA (n-C18:0CoA) -> 1-octadecanoyl-sn-glycerol 3-phosphate + CoA | cytosol | - | g.32451.CDS.412 and g.32451.CDS.562 | -
Stearoyl-UDP-glucosyltransferase monoglucosyl | 1,2-Diacyl-sn-glycerol (dioctadecanoyl, n-C18:0) + UDPglucose -> H+ + Monoglucosyl-1,2 distearoylglycerol + UDP | cytosol | - | - | -
Stearoyl-UDP-glucosyltransferase diglucosyl | Monoglucosyl-1,2 distearoylglycerol + UDPglucose -> Diglucosyl-1,2 distearoylglycerol + H+ + UDP | cytosol | - | - | -
stearoyl-lipoteichoic acid synthesis (n=24), linked, unsubstituted | 24 CDPglycerol + Diglucosyl-1,2 distearoylglycerol <-> 24 CMP + 24 H+ + Stearoyllipoteichoic acid (n=24), linked, unsubstituted | cytosol | 2.7.8.12 | - | -
Stearoyl-lipoteichoic acsd synthesis n=24 linked glucose substituted | Stearoyllipoteichoic acid (n=24), linked, unsubstituted + 24 UDPglucose <-> 24 H+ + Stearoyllipoteichoic acid (n=24), linked, glucose substituted + 24 UDP | cytosol | - | - | -
Stearoyl-lipoteichoic acid synthesis n=24 unlinked D-alanine substituted | 24 D-alanine + 24 ATP + Stearoyllipoteichoic acid (n=24), linked, unsubstituted -> 24 AMP + 24 H2O + 24 Diphosphate + Stearoyllipoteichoic acid (n=24), linked, D-alanine substituted | cytosol | - | - | -
stearoyl-lipoteichoic acid synthesis (n=24), linked, N-acetylglucosamine substituted | Stearoyllipoteichoic acid (n=24), linked, unsubstituted + 24 UDP-N-acetyl-alpha-D-glucosamine(2-) <-> 24 H+ + Stearoyllipoteichoic acid (n=24), linked, N-acetyl-D-glucosamine + 24 UDP | cytosol | 2.7.8.- | g.32451.CDS.1497 | -
Tetradecanoyl-CoA(myristoyl)-glycerol-3-phosphate O-acyltransferase | Glycerol 3-phosphate + Tetradecanoyl-CoA (n-C14:0CoA) <-> 1-tetradecanoyl-sn-glycerol 3-phosphate + CoA | cytosol | - | g.32451.CDS.412 and g.32451.CDS.562 | -
anteisoheptadecanoyl-lipoteichoic acid synthesis (n=24), linked, unsubstituted | 24 CDPglycerol + Diglucosyl-1,2 dianteisoheptadecanoylglycerol <-> Anteisoheptadecanoyllipoteichoic acid (n=24), linked, unsubstituted + 24 CMP + 24 H+ | cytosol | 2.7.8.12 | - | -
Anteisoheptadecanoyl-lipoteichoic acid synthesis n=24 linked glucose substituted | Anteisoheptadecanoyllipoteichoic acid (n=24), linked, unsubstituted + 24 UDPglucose <-> Anteisoheptadecanoyllipoteichoic acid (n=24), linked, glucose substituted + 24 H+ + 24 UDP | cytosol | - | - | -
Anteisoheptadecanoyl-lipoteichoic acid synthesis n=24 unlinked D-alanine substituted | Anteisoheptadecanoyllipoteichoic acid (n=24), linked, unsubstituted + 24 D-alanine + 24 ATP -> Anteisoheptadecanoyllipoteichoic acid (n=24), linked, D-alanine substituted + 24 AMP + 24 H2O + 24 Diphosphate | cytosol | - | - | -
anteisoheptadecanoyl-lipoteichoic acid synthesis (n=24), linked, N-acetylglucosamine substituted | Anteisoheptadecanoyllipoteichoic acid (n=24), linked, unsubstituted + 24 UDP-N-acetyl-alpha-D-glucosamine(2-) <-> Anteisoheptadecanoyllipoteichoic acid (n=24), linked, N-acetyl-D-glucosamine + 24 H+ + 24 UDP | cytosol | 2.7.8.- | g.32451.CDS.1497 | -
myristoyl-lipoteichoic acid synthesis (n=24), linked, N-acetylglucosamine substituted | Myristoyllipoteichoic acid (n=24), linked, unsubstituted + 24 UDP-N-acetyl-alpha-D-glucosamine(2-) <-> 24 H+ + Myristoyllipoteichoic acid (n=24), linked, N-acetyl-D-glucosamine + 24 UDP | cytosol | 2.7.8.- | g.32451.CDS.1497 | -
palmitoyl-lipoteichoic acid synthesis (n=24), linked, N-acetylglucosamine substituted | Palmitoyllipoteichoic acid (n=24), linked, unsubstituted + 24 UDP-N-acetyl-alpha-D-glucosamine(2-) <-> 24 H+ + Palmitoyllipoteichoic acid (n=24), linked, N-acetyl-D-glucosamine + 24 UDP | cytosol | 2.7.8.- | g.32451.CDS.1497 | -
anteisopentadecanoyl-lipoteichoic acid synthesis (n=24), linked, N-acetylglucosamine substituted | Anteisopentadecanoyllipoteichoic acid (n=24), linked, unsubstituted + 24 UDP-N-acetyl-alpha-D-glucosamine(2-) <-> Anteisopentadecanoyllipoteichoic acid (n=24), linked, N-acetyl-D-glucosamine + 24 H+ + 24 UDP | cytosol | 2.7.8.- | g.32451.CDS.1497 | -
isotetradecanoyl-lipoteichoic acid synthesis (n=24), linked, N-acetylglucosamine substituted | Isotetradecanoyllipoteichoic acid (n=24), linked, unsubstituted + 24 UDP-N-acetyl-alpha-D-glucosamine(2-) <-> 24 H+ + Isotetradecanoyllipoteichoic acid (n=24), linked, N-acetyl-D-glucosamine + 24 UDP | cytosol | 2.7.8.- | g.32451.CDS.1497 | -
isopentadecanoyl-lipoteichoic acid synthesis (n=24), linked, N-acetylglucosamine substituted | Isopentadecanoyllipoteichoic acid (n=24), linked, unsubstituted + 24 UDP-N-acetyl-alpha-D-glucosamine(2-) <-> 24 H+ + Isopentadecanoyllipoteichoic acid (n=24), linked, N-acetyl-D-glucosamine + 24 UDP | cytosol | 2.7.8.- | g.32451.CDS.1497 | -
isohexadecanoyl-lipoteichoic acid synthesis (n=24), linked, N-acetylglucosamine substituted | Isohexadecanoyllipoteichoic acid (n=24), linked, unsubstituted + 24 UDP-N-acetyl-alpha-D-glucosamine(2-) <-> 24 H+ + Isohexadecanoyllipoteichoic acid (n=24), linked, N-acetyl-D-glucosamine + 24 UDP | cytosol | 2.7.8.- | g.32451.CDS.1497 | -
UDP-N-acetylenolpyruvoylglucosamine reductase | H+ + NADPH + UDP-N-acetyl-3-O-(1-carboxyvinyl)-D-glucosamine -> NADP+ + UDP-N-acetylmuramate | cytosol | 1.1.1.158 | g.32451.CDS.361 | -
UDP-N-acetylmuramoyl-L-alanine synthetase | L-alanine + ATP + UDP-N-acetylmuramate -> ADP + H+ + phosphate + UDP-N-acetylmuramoyl-L-alanine | cytosol | 6.3.2.8 | g.32451.CDS.905 | -
UDP-N-acetylmuramoyl-L-alanyl-D-glutamate synthetase | ATP + D-Glutamate + UDP-N-acetylmuramoyl-L-alanine -> ADP + H+ + phosphate + UDP-N-acetylmuramoyl-L-alanyl-D-glutamate | cytosol | 6.3.2.9 | g.32451.CDS.548 | -
UDP-N-acetylmuramoyl-L-alanyl-D-glutamyl-meso-2,6-diaminopimelate synthetase | meso-2,6-Diaminoheptanedioate + ATP + UDP-N-acetylmuramoyl-L-alanyl-D-glutamate -> ADP + H+ + phosphate + UDP-N-acetylmuramoyl-L-alanyl-D-gamma-glutamyl-meso-2,6-diaminopimelate | cytosol | 6.3.2.13 | g.32451.CDS.985 | -
UDP-N-acetylmuramoyl-L-alanyl-D-glutamyl-meso-2,6-diaminopimeloyl-D-alanyl-D-alanine synthetase | D-Alanyl-D-alanine + ATP + UDP-N-acetylmuramoyl-L-alanyl-D-gamma-glutamyl-meso-2,6-diaminopimelate -> ADP + H+ + phosphate + UDP-N-acetylmuramoyl-L-alanyl-D-glutamyl-meso-2,6-diaminopimeloyl-D-alanyl-D-alanine | cytosol | 6.3.2.15 | g.32451.CDS.107 | -
Undecaprenyl diphosphate synthase | Farnesyl diphosphate + 8 Isopentenyl diphosphate -> 8 Diphosphate + Undecaprenyl diphosphate | cytosol | 2.5.1.31 | - | -

Genes: g.32451.CDS.1497, g.32451.CDS.671, g.32451.CDS.848, 997872.3.451_5_4.peg, g.32451.CDS.1491, g.32451.CDS.562, g.32451.CDS.412, g.32451.CDS.3, 997872.3.1500_3.peg, 997872.3.596_3.peg, g.32451.CDS.890, g.32451.CDS.985, g.32451.CDS.856, g.32451.CDS.548, g.32451.CDS.905, g.32451.CDS.361, g.32451.CDS.832, g.32451.CDS.107